Organism: Antarcticimicrobium luteum. Proteins placed by automatic annotation (unreviewed entries).

Sub-pathway: FAD from FMN
Step 1 of 1: FAD synthase (EC 2.7.7.2); riboflavin kinase (EC 2.7.1.26). Genes: E1832_21650 (A0A4R5UQI3)
  FMN + ATP + H(+) = FAD + diphosphate [RHEA:17237]
  riboflavin + ATP = FMN + ADP + H(+) [RHEA:14357]

Pathway: FAD biosynthesis (cofactor biosynthesis) in Antarcticimicrobium luteum.
